Glycolysis / Gluconeogenesis - Mycoplasmopsis phocirhinis
KEGG pathway mphi00010
Organism: Mycoplasmopsis phocirhinis (Prokaryotes > Bacteria > Mycoplasmatota > Mycoplasmopsis)
Projected from a reference pathway through KEGG orthologs, so not all of it need apply to this organism.
Only part of this genome's gene assignments is listed here.
Class: Metabolism > Carbohydrate metabolism

[Reactions]
alpha-D-Glucose 6-phosphate <=> D-Fructose 6-phosphate (R13199, EC 5.3.1.9). Catalysed by glucose-6-phosphate isomerase: EG856_03545.
D-Fructose 1,6-bisphosphate <=> Glycerone phosphate + D-Glyceraldehyde 3-phosphate (R01068, EC 4.1.2.13). Catalysed by fructose-bisphosphate aldolase, class II: fba (EG856_02570).
Glycerone phosphate <=> D-Glyceraldehyde 3-phosphate. D-Glyceraldehyde 3-phosphate <=> Glycerone phosphate (R01015, EC 5.3.1.1). Catalysed by triosephosphate isomerase (TIM): EG856_01185.
D-Glyceraldehyde 3-phosphate <=> 3-Phospho-D-glyceroyl phosphate. D-Glyceraldehyde 3-phosphate + Orthophosphate + NAD+ <=> 3-Phospho-D-glyceroyl phosphate + NADH + H+ (R01061, EC 1.2.1.12). Catalysed by glyceraldehyde 3-phosphate dehydrogenase (phosphorylating): gap (EG856_02110).
Phosphoenolpyruvate => Pyruvate. ATP + Pyruvate <=> ADP + Phosphoenolpyruvate (R00200, EC 2.7.1.40). Catalysed by pyruvate kinase: pyk (EG856_01300).
Enzyme N6-(dihydrolipoyl)lysine <=> Enzyme N6-(lipoyl)lysine. Enzyme N6-(dihydrolipoyl)lysine + NAD+ <=> Enzyme N6-(lipoyl)lysine + NADH + H+ (R07618, EC 1.8.1.4). Catalysed by dihydrolipoyl dehydrogenase: lpdA (EG856_00390).
alpha-D-Glucose 6-phosphate <=> beta-D-Glucose 6-phosphate (R02739, EC 5.3.1.9). Catalysed by glucose-6-phosphate isomerase: EG856_03545.
alpha-D-Glucose 6-phosphate <=> beta-D-Fructose 6-phosphate (R02740, EC 5.3.1.9). Catalysed by glucose-6-phosphate isomerase: EG856_03545.

[Modules complete in this genome]
Glycolysis, core module involving three-carbon compounds (M00002)
